UMP biosynthesis via de novo pathway in Salibaculum griseiflavum

Class: Pyrimidine metabolism. Proteins placed by automatic annotation (unreviewed entries).

Sub-pathway: (S)-dihydroorotate from bicarbonate
Step 1 of 3: carbamoyl-phosphate synthase (glutamine-hydrolyzing) (EC 6.3.5.5); glutaminase (EC 3.5.1.2). Genes: carA (DFK10_13450, A0A2V1P162)
  hydrogencarbonate + L-glutamine + 2 ATP + H2O = carbamoyl phosphate + L-glutamate + 2 ADP + phosphate + 2 H(+) [RHEA:18633]
  L-glutamine + H2O = L-glutamate + NH4(+) [RHEA:15889]
Step 1 of 3: carbamoyl-phosphate synthase (glutamine-hydrolyzing) (EC 6.3.5.5); carbamoyl-phosphate synthase (ammonia) (EC 6.3.4.16). Genes: carB (DFK10_05945, A0A2V1P5Z0)
  hydrogencarbonate + L-glutamine + 2 ATP + H2O = carbamoyl phosphate + L-glutamate + 2 ADP + phosphate + 2 H(+) [RHEA:18633]
  hydrogencarbonate + NH4(+) + 2 ATP = carbamoyl phosphate + 2 ADP + phosphate + 2 H(+) [RHEA:18029]
Step 2 of 3: aspartate carbamoyltransferase (EC 2.1.3.2). Genes: pyrB (DFK10_11145, A0A2V1P243)
  carbamoyl phosphate + L-aspartate = N-carbamoyl-L-aspartate + phosphate + H(+) [RHEA:20013]
Step 3 of 3: dihydroorotase (EC 3.5.2.3). Genes: pyrC (DFK10_10600, A0A2V1P297)
  (S)-dihydroorotate + H2O = N-carbamoyl-L-aspartate + H(+) [RHEA:24296]

Sub-pathway: orotate from (S)-dihydroorotate (quinone route)
Step 1 of 1: dihydroorotate dehydrogenase (quinone) (EC 1.3.5.2). Genes: DFK10_12970 (A0A2V1P1B8)
  (S)-dihydroorotate + a quinone = orotate + a quinol [RHEA:30187]

Sub-pathway: UMP from orotate
Step 1 of 2: orotate phosphoribosyltransferase (EC 2.4.2.10). Genes: pyrE (DFK10_10605, A0A2V1P476)
  orotidine 5'-phosphate + diphosphate = orotate + 5-phospho-alpha-D-ribose 1-diphosphate [RHEA:10380]
Step 2 of 2: orotidine-5'-phosphate decarboxylase (EC 4.1.1.23). Genes: pyrF (DFK10_15955, A0A2V1NZ61)
  orotidine 5'-phosphate + H(+) = UMP + CO2 [RHEA:11596]
